# Ribosome - Nocardioides aromaticivorans
KEGG pathway naro03010
Organism: Nocardioides aromaticivorans (Prokaryotes > Bacteria > Actinomycetota > Nocardioides)
The steps and any description are KEGG's general ones. This genome's genes are matched to them by orthology.
Class: Genetic Information Processing > Translation

Genes
CFH99_11885: 16S ribosomal RNA [K01977]
CFH99_15975: 16S ribosomal RNA [K01977]
CFH99_11890: 23S ribosomal RNA [K01980]
CFH99_15970: 23S ribosomal RNA [K01980]
rrf (CFH99_11895): 5S ribosomal RNA [K01985]
rrf (CFH99_15965): 5S ribosomal RNA [K01985]
CFH99_11095: 30S ribosomal protein S1 [K02945]
rpsB (CFH99_16985): 30S ribosomal protein S2 [K02967]
CFH99_06450: 30S ribosomal protein S3 [K02982]
CFH99_06570: 30S ribosomal protein S4 [K02986]
CFH99_06505: 30S ribosomal protein S5 [K02988]
CFH99_24720: 30S ribosomal protein S6 [K02990]
CFH99_19950: 30S ribosomal protein S7 [K02992]
rpsH (CFH99_06490): 30S ribosomal protein S8 [K02994]
CFH99_19570: 30S ribosomal protein S9 [K02996]
CFH99_06415: 30S ribosomal protein S10 [K02946]
CFH99_06565: 30S ribosomal protein S11 [K02948]
CFH99_19955: 30S ribosomal protein S12 [K02950]
CFH99_06560: 30S ribosomal protein S13 [K02952]
CFH99_02570: 30S ribosomal protein S14 [K02954]
CFH99_06485: 30S ribosomal protein S14 type Z [K02954]
CFH99_10205: 30S ribosomal protein S15 [K02956]
CFH99_17075: 30S ribosomal protein S16 [K02959]
CFH99_06465: 30S ribosomal protein S17 [K02961]
rpsR (CFH99_24710): 30S ribosomal protein S18 [K02963]
CFH99_06440: 30S ribosomal protein S19 [K02965]
CFH99_16515: 30S ribosomal protein S20 [K02968]
CFH99_03700: 50S ribosomal protein L1 [K02863]
CFH99_06435: 50S ribosomal protein L2 [K02886]
CFH99_06420: 50S ribosomal protein L3 [K02906]
CFH99_06425: 50S ribosomal protein L4 [K02926]
CFH99_06480: 50S ribosomal protein L5 [K02931]
CFH99_06495: 50S ribosomal protein L6 [K02933]
CFH99_24705: 50S ribosomal protein L9 [K02939]
CFH99_03715: 50S ribosomal protein L10 [K02864]
rplK (CFH99_03695): 50S ribosomal protein L11 [K02867]
CFH99_03720: 50S ribosomal protein L7/L12 [K02935]
CFH99_19575: 50S ribosomal protein L13 [K02871]
CFH99_06470: 50S ribosomal protein L14 [K02874]
CFH99_06515: 50S ribosomal protein L15 [K02876]
CFH99_06455: 50S ribosomal protein L16 [K02878]
CFH99_06580: 50S ribosomal protein L17 [K02879]
CFH99_06500: 50S ribosomal protein L18 [K02881]
CFH99_17045: 50S ribosomal protein L19 [K02884]
CFH99_11805: 50S ribosomal protein L20 [K02887]
rplU (CFH99_17975): 50S ribosomal protein L21 [K02888]
CFH99_06445: 50S ribosomal protein L22 [K02890]
CFH99_06430: 50S ribosomal protein L23 [K02892]
CFH99_06475: 50S ribosomal protein L24 [K02895]
CFH99_20220: 50S ribosomal protein L25 [K02897]
CFH99_17970: 50S ribosomal protein L27 [K02899]
rpmB (CFH99_02560): 50S ribosomal protein L28 [K02902]
rpmB (CFH99_17230): 50S ribosomal protein L28 [K02902]
CFH99_06460: 50S ribosomal protein L29 [K02904]
CFH99_06510: 50S ribosomal protein L30 [K02907]
CFH99_02555: 50S ribosomal protein L31 [K02909]
rpmE (CFH99_09850): 50S ribosomal protein L31 [K02909]
rpmF (CFH99_02545): 50S ribosomal protein L32 [K02911]
CFH99_17200: 50S ribosomal protein L32 [K02911]
rpmG (CFH99_02565): 50S ribosomal protein L33 [K02913]
rpmG (CFH99_03650): 50S ribosomal protein L33 [K02913]
CFH99_24960: 50S ribosomal protein L34 [K02914]
CFH99_11800: 50S ribosomal protein L35 [K02916]
CFH99_02540: 50S ribosomal protein L36 [K02919]
CFH99_06555: 50S ribosomal protein L36 [K02919]
